Polypeptide chain elongation in Tepiditoga spiralis

Class: Protein biosynthesis. Proteins placed by automatic annotation (unreviewed entries).

Other members. Genes: efp (OSSY52_20490, A0A7G1G5P2)
